Organism: Microbispora bryophytorum. Proteins placed by automatic annotation (unreviewed entries).

Sub-pathway: acetate and pyruvate from L-glutamate
Step 2 of 4: methylaspartate ammonia-lyase (EC 4.3.1.2). Genes: GCM10011574_59130 (A0A8H9H3W6)
  (2S,3S)-3-methyl-L-aspartate = mesaconate + NH4(+) [RHEA:12829]

Pathway: L-glutamate degradation via mesaconate pathway (amino-acid degradation) in Microbispora bryophytorum.
